MapMan bin: DNA damage response > DNA damage sensing and signalling > ATM pathway > MRN damage sensor complex > component RAD50
Species: Arabidopsis thaliana
Database: MapMan bin assignment (MapMan store resource 532)
Identifier: 14.1.1.1.2
Parent bin: DNA damage response > DNA damage sensing and signalling > ATM pathway > MRN damage sensor complex

Genes assigned to this bin (1):
- RAD50 (DNA repair-recombination protein (RAD50))
